RNA biosynthesis > RNA polymerase II-dependent transcription > miRNA biogenesis > DCL1-HYL1 miRNA biogenesis complex > SERRATE component
Ostreococcus lucimarinus, MapMan bin assignment (Mercator4 X4, Ensembl Plants 39)

Identifier: 15.3.9.1.3
Parent bin: RNA biosynthesis > RNA polymerase II-dependent transcription > miRNA biogenesis > DCL1-HYL1 miRNA biogenesis complex

Genes assigned to this bin (1):
- OSTLU_27682 (hypothetical protein)
